L-tyrosine biosynthesis in Paenibacillus prosopidis

Class: Amino-acid biosynthesis. Proteins placed by automatic annotation (unreviewed entries).

Sub-pathway: (4-hydroxyphenyl)pyruvate from prephenate (NAD(+) route)
Step 1 of 1: prephenate dehydrogenase (EC 1.3.1.12). Genes: DFP97_102290 (A0A368W7Q6)
  prephenate + NAD(+) = 3-(4-hydroxyphenyl)pyruvate + CO2 + NADH [RHEA:13869]
